# DNA replication - Marinicella algicola
KEGG pathway mzw03030
Organism: Marinicella algicola (Prokaryotes > Bacteria > other Gammaproteobacteria > Marinicella)
Genes are placed on KEGG's reference pathway by orthology. The organism may not use every step.
Only part of this genome's gene assignments is listed here.
Class: Genetic Information Processing > Replication and repair

[Genes]
rnhB (PN837_005665): ribonuclease HII [K03470; EC 3.1.26.4]
